Pathway: O-Antigen nucleotide sugar biosynthesis - Geobacter sp. M21
KEGG pathway gem00541
Organism: Geobacter sp. M21 (Prokaryotes > Bacteria > Thermodesulfobacteriota > Geobacter)
The steps and any description are KEGG's general ones. This genome's genes are matched to them by orthology.
Class: Metabolism > Glycan biosynthesis and metabolism

The O-antigen is a repetitive glycan polymer with a repeat unit of two to six sugar residues, and comprises the outermost and immunogenic domain of the lipopolysaccharide (map00540). Most of the sugar residues are derived from nucleotide sugars and the genes for their biosynthesis seem to be well conserved among Gram-negative bacterial species. They include UDP-sugars synthesized from Glc-1P via UDP-Glc or from GlcNAc-1P via UDP-GlcNAc, GDP-sugars synthesized from Fru-6P via GDP-Man, and dTDP-sugars and CDP-sugars synthesized from Glc-1P via dTDP-Glc and CDP-Glc, respectively. CMP-sugars are also synthesized from UDP-GlcNAc. The O-antigen nucleotide sugar biosynthesis genes often form gene clusters with glycosyltransferase genes and other processing genes such as for translocation and polymerization.

CMP-KDO biosynthesis, ribulose-5P => CMP-KDO (module M00063, complete in this genome):
(1) D-Ribulose 5-phosphate <=> D-Arabinose 5-phosphate. D-Arabinose 5-phosphate <=> D-Ribulose 5-phosphate (R01530, EC 5.3.1.13). Catalysed by arabinose-5-phosphate isomerase: GM21_2608.
(2) D-Arabinose 5-phosphate => 3-Deoxy-D-manno-octulosonate 8-phosphate. 3-Deoxy-D-manno-octulosonate 8-phosphate + Orthophosphate <=> Phosphoenolpyruvate + D-Arabinose 5-phosphate + H2O (R03254, EC 2.5.1.55). Catalysed by 2-dehydro-3-deoxyphosphooctonate aldolase (KDO 8-P synthase): GM21_2612.
(3) 3-Deoxy-D-manno-octulosonate 8-phosphate => 3-Deoxy-D-manno-octulosonate. 3-Deoxy-D-manno-octulosonate 8-phosphate + H2O <=> 3-Deoxy-D-manno-octulosonate + Orthophosphate (R03350, EC 3.1.3.45). Catalysed by 3-deoxy-D-manno-octulosonate 8-phosphate phosphatase (KDO 8-P phosphatase): GM21_2607.
(4) 3-Deoxy-D-manno-octulosonate => CMP-3-deoxy-D-manno-octulosonate. CTP + 3-Deoxy-D-manno-octulosonate <=> Diphosphate + CMP-3-deoxy-D-manno-octulosonate (R03351, EC 2.7.7.38). Catalysed by 3-deoxy-manno-octulosonate cytidylyltransferase (CMP-KDO synthetase): GM21_2614.

dTDP-L-Rha biosynthesis, Glc-1P => dTDP-L-Rha (module M00793, complete in this genome):
(1) D-Glucose 1-phosphate => dTDP-glucose. dTTP + D-Glucose 1-phosphate <=> Diphosphate + dTDP-glucose (R02328, EC 2.7.7.24). Catalysed by glucose-1-phosphate thymidylyltransferase: GM21_1753.
(2) dTDP-glucose => dTDP-4-oxo-6-deoxy-D-glucose. dTDP-glucose <=> dTDP-4-oxo-6-deoxy-D-glucose + H2O (R06513, EC 4.2.1.46). Catalysed by dTDP-glucose 4,6-dehydratase: GM21_0899.
(3) dTDP-4-oxo-6-deoxy-D-glucose <=> dTDP-4-dehydro-beta-L-rhamnose (R06514, EC 5.1.3.13). Catalysed by dTDP-4-dehydrorhamnose 3,5-epimerase: GM21_1754.
(4) dTDP-4-dehydro-beta-L-rhamnose => dTDP-L-rhamnose. dTDP-L-rhamnose + NADP+ <=> dTDP-4-dehydro-beta-L-rhamnose + NADPH + H+ (R02777, EC 1.1.1.133). Catalysed by dTDP-4-dehydrorhamnose reductase: GM21_0900, GM21_3512.

GDP-D-Rha4N biosynthesis, Fru-6P => GDP-D-Rha4N (module M01006, complete in this genome):
(1) D-Fructose 6-phosphate => D-Mannose 6-phosphate. D-Mannose 6-phosphate <=> D-Fructose 6-phosphate (R00772, EC 5.3.1.8). Catalysed by mannose-1-phosphate guanylyltransferase / mannose-6-phosphate isomerase: GM21_2590.
(2) D-Mannose 6-phosphate <=> D-Mannose 1-phosphate (R01818, EC 5.4.2.8). Catalysed by mannose-1-phosphate guanylyltransferase / phosphomannomutase: GM21_3465.
(3) D-Mannose 1-phosphate <=> GDP-mannose. GTP + D-Mannose 1-phosphate <=> Diphosphate + GDP-mannose (R00885, EC 2.7.7.13). Catalysed by mannose-1-phosphate guanylyltransferase: GM21_0903; mannose-1-phosphate guanylyltransferase / mannose-6-phosphate isomerase: GM21_2590; mannose-1-phosphate guanylyltransferase / phosphomannomutase: GM21_3465.
(4) GDP-mannose => GDP-4-dehydro-6-deoxy-D-mannose. GDP-mannose <=> GDP-4-dehydro-6-deoxy-D-mannose + H2O (R00888, EC 4.2.1.47). Catalysed by GDPmannose 4,6-dehydratase: GM21_2591, GM21_2604, GM21_3149.
(5) GDP-4-dehydro-6-deoxy-D-mannose => GDP-4-amino-4,6-dideoxy-alpha-D-mannose. GDP-4-amino-4,6-dideoxy-alpha-D-mannose + 2-Oxoglutarate <=> GDP-4-dehydro-6-deoxy-D-mannose + L-Glutamate (R10460, EC 2.6.1.102). Catalysed by perosamine synthetase: GM21_2600.

CDP-Tyv biosynthesis, Glc-1P => CDP-Par => CDP-Tyv (module M01029, partly present):
(1) D-Glucose 1-phosphate <=> CDP-glucose. CTP + D-Glucose 1-phosphate <=> Diphosphate + CDP-glucose (R00956, EC 2.7.7.33). Catalysed by glucose-1-phosphate cytidylyltransferase: GM21_3402.
(2) CDP-glucose => CDP-4-dehydro-6-deoxy-D-glucose. CDP-glucose <=> CDP-4-dehydro-6-deoxy-D-glucose + H2O (R02426, EC 4.2.1.45). Catalysed by CDP-glucose 4,6-dehydratase: GM21_3401.
(3) CDP-4-dehydro-6-deoxy-D-glucose => CDP-4-dehydro-3,6-dideoxy-D-glucose. CDP-4-dehydro-3,6-dideoxy-D-glucose + NAD+ + H2O <=> CDP-4-dehydro-6-deoxy-D-glucose + NADH + H+ (R03391, EC 1.17.1.1). Catalysed by CDP-4-dehydro-6-deoxyglucose reductase, E1: GM21_3400. Alternatively: CDP-4-dehydro-3,6-dideoxy-D-glucose + NADP+ + H2O <=> CDP-4-dehydro-6-deoxy-D-glucose + NADPH + H+ (R03392, EC 1.17.1.1). Catalysed by CDP-4-dehydro-6-deoxyglucose reductase, E1: GM21_3400.
(4) CDP-4-dehydro-3,6-dideoxy-D-glucose => CDP-3,6-dideoxy-D-glucose. Reaction R04265. No gene is listed for this step.
(5) CDP-3,6-dideoxy-D-glucose <=> CDP-3,6-dideoxy-D-mannose (R04266, EC 5.1.3.10). Catalysed by CDP-paratose 2-epimerase: GM21_2537.

ADP-LDmanHep biosynthesis, sedoheptulose-7P => ADP-LDmanHep (module M00064, partly present):
(1) Sedoheptulose 7-phosphate <=> D-glycero-beta-D-manno-Heptose 7-phosphate (R05645, EC 5.3.1.28). Catalysed by D-sedoheptulose 7-phosphate isomerase: GM21_1712.
(2) D-glycero-beta-D-manno-Heptose 7-phosphate => D-glycero-beta-D-manno-Heptose 1,7-bisphosphate. ATP + D-glycero-beta-D-manno-Heptose 7-phosphate <=> ADP + D-glycero-beta-D-manno-Heptose 1,7-bisphosphate (R05646, EC 2.7.1.167). Catalysed by D-beta-D-heptose 7-phosphate kinase / D-beta-D-heptose 1-phosphate adenosyltransferase: GM21_3395.
(3) D-glycero-beta-D-manno-Heptose 1,7-bisphosphate => D-glycero-beta-D-manno-Heptose 1-phosphate. D-glycero-beta-D-manno-Heptose 1,7-bisphosphate + H2O <=> D-glycero-beta-D-manno-Heptose 1-phosphate + Orthophosphate (R05647, EC 3.1.3.82). Catalysed by D-glycero-D-manno-heptose 1,7-bisphosphate phosphatase: GM21_1713.
(4) D-glycero-beta-D-manno-Heptose 1-phosphate => ADP-D-glycero-beta-D-manno-heptose. ATP + D-glycero-beta-D-manno-Heptose 1-phosphate <=> Diphosphate + ADP-D-glycero-beta-D-manno-heptose (R05644, EC 2.7.7.70). Catalysed by D-beta-D-heptose 7-phosphate kinase / D-beta-D-heptose 1-phosphate adenosyltransferase: GM21_3395.
(5) ADP-D-glycero-beta-D-manno-heptose => ADP-L-glycero-beta-D-manno-heptose. Reaction R05176. No gene is listed for this step.

UDP-L-FucNAc biosynthesis, UDP-GlcNAc => UDP-L-FucNAc (module M00923, partly present):
(1) UDP-N-acetyl-alpha-D-glucosamine => UDP-2-acetamido-2,6-dideoxy-beta-L-arabino-hexos-4-ulose. UDP-N-acetyl-alpha-D-glucosamine <=> UDP-2-acetamido-2,6-dideoxy-beta-L-arabino-hexos-4-ulose + H2O (R09697, EC 4.2.1.115). Catalysed by UDP-N-acetylglucosamine 4,6-dehydratase: GM21_3511.
(2) UDP-2-acetamido-2,6-dideoxy-beta-L-arabino-hexos-4-ulose => UDP-2-acetamido-2,6-dideoxy-beta-L-lyxo-4-hexulose. Reaction R12553. No gene is listed for this step.
(3) UDP-2-acetamido-2,6-dideoxy-beta-L-lyxo-4-hexulose => UDP-2-acetamido-2,6-dideoxy-beta-L-talose. Reaction R12552. No gene is listed for this step.
(4) UDP-2-acetamido-2,6-dideoxy-beta-L-talose <=> UDP-N-acetyl-beta-L-fucosamine (R10676, EC 5.1.3.28). Catalysed by UDP-N-acetyl-L-fucosamine synthase: GM21_3510.

GDP-DDmanHep biosynthesis, sedoheptulose-7P => GDP-DDmanHep (module M01028, partly present):
(1) Sedoheptulose 7-phosphate <=> D-glycero-alpha-D-manno-Heptose 7-phosphate (R09769, EC 5.3.1.28). Catalysed by D-sedoheptulose 7-phosphate isomerase: GM21_1712.
(2) D-glycero-alpha-D-manno-Heptose 7-phosphate => D-glycero-alpha-D-manno-Heptose 1,7-bisphosphate. Reaction R09770. No gene is listed for this step.
(3) D-glycero-alpha-D-manno-Heptose 1,7-bisphosphate => D-glycero-alpha-D-manno-Heptose 1-phosphate. D-glycero-alpha-D-manno-Heptose 1,7-bisphosphate + H2O <=> D-glycero-alpha-D-manno-Heptose 1-phosphate + Orthophosphate (R09771, EC 3.1.3.83). Catalysed by D-glycero-D-manno-heptose 1,7-bisphosphate phosphatase: GM21_1713.
(4) D-glycero-alpha-D-manno-Heptose 1-phosphate => GDP-D-glycero-alpha-D-manno-heptose. Reaction R09772. No gene is listed for this step.

UDP-GalNAcA biosynthesis, UDP-GlcNAc => UDP-GalNAcA (module M01036, partly present):
(1) UDP-N-acetyl-alpha-D-glucosamine => UDP-N-acetyl-2-amino-2-deoxy-D-glucuronate. UDP-N-acetyl-alpha-D-glucosamine + 2 NAD+ + H2O <=> UDP-N-acetyl-2-amino-2-deoxy-D-glucuronate + 2 NADH + 2 H+ (R00421, EC 1.1.1.136). Catalysed by UDP-N-acetyl-D-glucosamine/UDP-N-acetyl-D-galactosamine dehydrogenase: GM21_2445, GM21_2494.
(2) UDP-N-acetyl-2-amino-2-deoxy-D-glucuronate <=> UDP-N-acetyl-D-galactosaminuronic acid. Reaction R08706. No gene is listed for this step.
(3) From the substrate of step 1: UDP-N-acetyl-alpha-D-glucosamine => UDP-N-acetyl-D-galactosamine. Reaction R00418. No gene is listed for this step.
(4) UDP-N-acetyl-D-galactosamine => UDP-N-acetyl-D-galactosaminuronic acid. UDP-N-acetyl-D-galactosamine + 2 NAD+ + H2O <=> UDP-N-acetyl-D-galactosaminuronic acid + 2 NADH + 2 H+ (R06894, EC 1.1.1.-). Catalysed by UDP-N-acetyl-D-glucosamine/UDP-N-acetyl-D-galactosamine dehydrogenase: GM21_2445, GM21_2494.

UDP-QuiNAc biosynthesis, UDP-GlcNAc => UDP-QuiNAc (module M01009, partly present):
(1) UDP-N-acetyl-alpha-D-glucosamine => UDP-2-acetamido-4-dehydro-2,6-dideoxyglucose. Reaction R10266. No gene is listed for this step.
(2) UDP-2-acetamido-4-dehydro-2,6-dideoxyglucose => UDP-2-acetamido-2,6-dideoxy-alpha-D-glucose. UDP-2-acetamido-4-dehydro-2,6-dideoxyglucose + NADPH + H+ <=> UDP-2-acetamido-2,6-dideoxy-alpha-D-glucose + NADP+ (R12556, EC 1.1.1.426). Catalysed by UDP-N-acetyl-alpha-D-quinovosamine dehydrogenase: GM21_2588. Alternatively: UDP-2-acetamido-4-dehydro-2,6-dideoxyglucose + NADH + H+ <=> UDP-2-acetamido-2,6-dideoxy-alpha-D-glucose + NAD+ (R12760, EC 1.1.1.426). Catalysed by UDP-N-acetyl-alpha-D-quinovosamine dehydrogenase: GM21_2588.

Further reactions:
  UDP-glucose => UDP-glucuronate. UDP-glucose + H2O + 2 NAD+ <=> UDP-glucuronate + 2 NADH + 2 H+ (R00286, EC 1.1.1.22). Catalysed by UDPglucose 6-dehydrogenase: GM21_1936.
  GDP-4-dehydro-6-deoxy-D-mannose => GDP-L-fucose. GDP-L-fucose + NADP+ <=> GDP-4-dehydro-6-deoxy-D-mannose + NADPH + H+ (R05692, EC 1.1.1.271). Catalysed by GDP-L-fucose synthase: GM21_3150.
  UDP-N-acetyl-alpha-D-glucosamine <=> UDP-N-acetyl-D-mannosamine (R00420, EC 5.1.3.14). Catalysed by UDP-N-acetylglucosamine 2-epimerase (non-hydrolysing): GM21_3510, GM21_1841.
  D-Glucose 1-phosphate <=> UDP-glucose. UTP + D-Glucose 1-phosphate <=> Diphosphate + UDP-glucose (R00289, EC 2.7.7.9). Catalysed by UTP--glucose-1-phosphate uridylyltransferase: GM21_2718.
  N-Acetyl-alpha-D-glucosamine 1-phosphate => UDP-N-acetyl-alpha-D-glucosamine. UTP + N-Acetyl-alpha-D-glucosamine 1-phosphate <=> Diphosphate + UDP-N-acetyl-alpha-D-glucosamine (R00416, EC 2.7.7.23). Catalysed by bifunctional UDP-N-acetylglucosamine pyrophosphorylase / glucosamine-1-phosphate N-acetyltransferase: GM21_0074.

Compounds on the reference map, across all species:
UDP-glucose; UDP-N-acetyl-alpha-D-glucosamine; UDP-alpha-D-galactose; D-Fructose 6-phosphate; GDP-mannose; D-Glucose 1-phosphate; CMP-N-acetylneuraminate; UDP-glucuronate; UDP-N-acetyl-D-galactosamine; N-Acetylneuraminate; D-Mannose 6-phosphate; GDP-L-fucose; CDP-glucose; UDP-D-galacturonate; D-Mannose 1-phosphate; N-Acetyl-D-mannosamine; dTDP-4-dehydro-beta-L-rhamnose; dTDP-glucose; UDP-N-acetyl-D-mannosamine; CDP-4-dehydro-6-deoxy-D-glucose; GDP-4-dehydro-6-deoxy-D-mannose; CDP-abequose; UDP-L-iduronate; GDP-6-deoxy-D-talose; GDP-6-deoxy-D-mannose; dTDP-6-deoxy-beta-L-talose; dTDP-L-rhamnose; CDP-3,6-dideoxy-D-glucose; CDP-3,6-dideoxy-D-mannose; UDP-alpha-D-galactofuranose; dTDP-4-amino-4,6-dideoxy-D-glucose; CDP-4-dehydro-3,6-dideoxy-D-glucose; dTDP-4-amino-4,6-dideoxy-D-galactose; N-Acetyl-alpha-D-glucosamine 1-phosphate; UDP-N-acetyl-2-amino-2-deoxy-D-glucuronate; UDP-2-acetamido-4-dehydro-2,6-dideoxyglucose; UDP-2-acetamido-4-amino-2,4,6-trideoxy-alpha-D-glucose; dTDP-4-acetamido-4,6-dideoxy-D-glucose; UDP-N-acetyl-D-mannosaminouronate; dTDP-D-fucose; dTDP-4-oxo-6-deoxy-D-glucose; dTDP-3-oxo-6-deoxy-D-glucose; dTDP-3-amino-3,6-dideoxy-D-glucose; UDP-N-acetyl-D-galactosaminuronic acid; CDP-4-dehydro-3,6-dideoxy-D-glucose epimer; CDP-ascarylose; UDP-2,3-diacetamido-2,3-dideoxy-alpha-D-glucuronate; UDP-2,3-diacetamido-2,3-dideoxy-alpha-D-mannuronate; UDP-2-acetamido-2,6-dideoxy-beta-L-arabino-hexos-4-ulose; dTDP-3-amino-3,6-dideoxy-alpha-D-galactopyranose; dTDP-3-dehydro-6-deoxy-alpha-D-galactopyranose; UDP-4-amino-4,6-dideoxy-N-acetyl-beta-L-altrosamine; UDP-2,4-bis(acetamido)-2,4,6-trideoxy-beta-L-altropyranose; 2,4-Bis(acetamido)-2,4,6-trideoxy-beta-L-altropyranose; Pseudaminic acid; CMP-pseudaminic acid; dTDP-3-acetamido-3,6-dideoxy-alpha-D-galactopyranose; UDP-2-acetamido-3-amino-2,3-dideoxy-alpha-D-glucuronate; UDP-2-acetamido-2-deoxy-alpha-D-ribo-hex-3-uluronate; dTDP-4-acetamido-4,6-dideoxy-alpha-D-galactose; GDP-4-dehydro-3,6-dideoxy-alpha-D-mannose; GDP-beta-L-colitose; GDP-4-amino-4,6-dideoxy-alpha-D-mannose; GDP-4-acetamido-4,6-dideoxy-alpha-D-mannose; dTDP-alpha-D-fucofuranose; UDP-2-acetamido-2,6-dideoxy-beta-L-talose; UDP-2-acetamido-2,6-dideoxy-beta-L-lyxo-4-hexulose; UDP-N-acetyl-beta-L-fucosamine; UDP-2-acetamido-2-deoxy-alpha-D-galacturonamide; UDP-2,3-dideoxy-2-acetamido-3-acetamidino-alpha-D-mannuronic acid; UDP-2-acetamido-4-(D-alanylamino)-2,4,6-trideoxy-alpha-D-glucopyranose; UDP-2-acetamido-4-(D-alanylamino)-2,4,6-trideoxy-alpha-D-mannopyranose; 2-Acetamido-4-(D-alanylamino)-2,4,6-trideoxy-D-mannopyranose; 5-N-Acetyl-7-N-(D-alanyl)-legionaminic acid; CMP-5-N-acetyl-7-N-(D-alanyl)-legionaminic acid; UDP-2,4-diacetamido-2,4,6-trideoxy-beta-L-idose; UDP-2,4-diacetamido-2,4,6-trideoxy-beta-L-gulose; 2,4-Diacetamido-2,4,6-trideoxy-beta-L-gulose; 5,7-Diacetamido-3,5,7,9-tetradeoxy-L-glycero-D-galacto-non-2-ulosonic acid; CMP-5,7-diacetamido-3,5,7,9-tetradeoxy-L-glycero-D-galacto-non-2-ulosonic acid; dTDP-3-acetamido-3,6-dideoxy-alpha-D-glucose; UDP-2-acetamido-2,6-dideoxy-beta-L-mannose; UDP-2-acetamido-2,6-dideoxy-beta-L-glucose; UDP-2-acetamido-2,6-dideoxy-alpha-D-galactose; UDP-2-acetamido-2,6-dideoxy-alpha-D-glucose; UDP-2,6-dideoxy-2-acetamidino-beta-L-galactose; UDP-4-amino-4,6-dideoxy-N-acetyl-beta-L-idosamine; GDP-N-formyl-alpha-D-perosamine; UDP-2-acetamido-4-amino-2,4,6-trideoxy-D-galactose; UDP-2-acetamido-2-deoxy-L-altruronic acid

Modules complete in this genome:
  CMP-KDO biosynthesis, ribulose-5P => CMP-KDO (M00063)
  dTDP-L-Rha biosynthesis, Glc-1P => dTDP-L-Rha (M00793)
  GDP-L-Fuc biosynthesis, GDP-Man => GDP-L-Fuc (M01016)
  GDP-D-Rha4N biosynthesis, Fru-6P => GDP-D-Rha4N (M01006)
  GDP-D-Rha biosynthesis, GDP-Man => GDP-D-Rha (M01018)

Related pathways:
  Amino sugar and nucleotide sugar metabolism
